Organism: Intestinirhabdus alba. Proteins placed by automatic annotation (unreviewed entries).

Sub-pathway: chorismate from D-erythrose 4-phosphate and phosphoenolpyruvate
Step 1 of 7: 3-deoxy-7-phosphoheptulonate synthase (EC 2.5.1.54). Genes: aroG (GJV78_01625, A0A6L6IE32), GJV78_11670 (A0A6L6IK02), aroF (GJV78_19660, A0A6L6IUL4)
  D-erythrose 4-phosphate + phosphoenolpyruvate + H2O = 7-phospho-2-dehydro-3-deoxy-D-arabino-heptonate + phosphate [RHEA:14717]
Step 2 of 7: 3-dehydroquinate synthase (EC 4.2.3.4). Genes: aroB (GJV78_15965, A0A6L6IMJ4)
  7-phospho-2-dehydro-3-deoxy-D-arabino-heptonate = 3-dehydroquinate + phosphate [RHEA:21968]
Step 3 of 7: 3-dehydroquinate dehydratase (EC 4.2.1.10). Genes: aroD (GJV78_11725, A0A6L6IPG5)
  3-dehydroquinate = 3-dehydroshikimate + H2O [RHEA:21096]
Step 4 of 7: shikimate dehydrogenase (NADP(+)) (EC 1.1.1.25). Genes: aroE (GJV78_20055, A0A6L6INU3)
  shikimate + NADP(+) = 3-dehydroshikimate + NADPH + H(+) [RHEA:17737]
Step 4 of 7: shikimate dehydrogenase (NADP(+)) (EC 1.1.1.25); quinate/shikimate dehydrogenase [NAD(P)(+)] (EC 1.1.1.282); quinate/shikimate dehydrogenase (NAD(+)) (EC 1.1.1.24). Genes: ydiB (GJV78_11730, A0A6L6IJA3)
  shikimate + NADP(+) = 3-dehydroshikimate + NADPH + H(+) [RHEA:17737]
  L-quinate + NAD(+) = 3-dehydroquinate + NADH + H(+) [RHEA:22364]
  shikimate + NAD(+) = 3-dehydroshikimate + NADH + H(+) [RHEA:17741]
  L-quinate + NADP(+) = 3-dehydroquinate + NADPH + H(+) [RHEA:18425]
Step 5 of 7: shikimate kinase (EC 2.7.1.71). Genes: aroL (GJV78_08175, A0A6L6IJC4), aroK (GJV78_15960, A0A6L6IPU2)
  shikimate + ATP = 3-phosphoshikimate + ADP + H(+) [RHEA:13121]
Step 6 of 7: 3-phosphoshikimate 1-carboxyvinyltransferase (EC 2.5.1.19). Genes: aroA (GJV78_10895, A0A6L6IJK2)
  3-phosphoshikimate + phosphoenolpyruvate = 5-O-(1-carboxyvinyl)-3-phosphoshikimate + phosphate [RHEA:21256]
Step 7 of 7: chorismate synthase (EC 4.2.3.5). Genes: aroC (GJV78_08975, A0A6L6IKX6)
  5-O-(1-carboxyvinyl)-3-phosphoshikimate = chorismate + phosphate [RHEA:21020]

Pathway: chorismate biosynthesis (metabolic intermediate biosynthesis) in Intestinirhabdus alba.
